# Glycosylphosphatidylinositol (GPI)-anchor biosynthesis - Phalacrocorax carbo (great cormorant)
KEGG pathway pcao00563
Organism: Phalacrocorax carbo (great cormorant) (Eukaryotes > Animals > Birds > other Neoaves)
Derived from the reference map by orthology, which does not show that the pathway is active here.
Class: Metabolism > Glycan biosynthesis and metabolism

## GPI-anchor biosynthesis, core oligosaccharide (module M00065, partly present)
1. 1-Phosphatidyl-D-myo-inositol => (GlcNAc)1 (Ino-P)1. UDP-N-acetyl-D-glucosamine + 1-Phosphatidyl-D-myo-inositol <=> UDP + G00143 (R05916, EC 2.4.1.198). Catalysed by phosphatidylinositol N-acetylglucosaminyltransferase subunit A: PIGA (104047498); phosphatidylinositol N-acetylglucosaminyltransferase subunit H: PIGH (104051208); phosphatidylinositol N-acetylglucosaminyltransferase subunit Q: PIGQ (104041969); phosphatidylinositol N-acetylglucosaminyltransferase subunit P: PIGP (104041707); dolichol phosphate-mannose biosynthesis regulatory protein: DPM2 (104045468); phosphatidylinositol N-acetylglucosaminyltransferase subunit Y: PIGY (104041402).
2. (GlcNAc)1 (Ino-P)1 => (GlcN)1 (Ino-P)1. G00143 + H2O <=> G00144 + Acetate (R05917, EC 3.5.1.89). Catalysed by N-acetylglucosaminylphosphatidylinositol deacetylase: PIGL (104044709).
3. (GlcN)1 (Ino-P)1 => (GlcN)1 (Ino(acyl)-P)1. G00144 + Palmitoyl-CoA <=> G00145 + CoA (R05918, EC 2.3.-.-). Catalysed by glucosaminylphosphatidylinositol acyltransferase: PIGW (104039302).
4. (GlcN)1 (Ino(acyl)-P)1 => (GlcN)1 (Ino(acyl)-P)1 (Man)1. Dolichyl phosphate D-mannose + G00145 <=> Dolichyl phosphate + G00146 (R05919, EC 2.4.1.-). Catalysed by GPI mannosyltransferase 1 subunit M: PIGM (104043294); GPI mannosyltransferase 1 subunit X: PIGX (104042931).
5. (GlcN)1 (Ino(acyl)-P)1 (Man)1 <=> (GlcN)1 (Ino(acyl)-P)1 (Man)2. G00146 + Dolichyl phosphate D-mannose <=> G13128 + Dolichyl phosphate (R12350, EC 2.4.1.-). Catalysed by GPI mannosyltransferase 2: PIGV (104043898).
6. (GlcN)1 (Ino(acyl)-P)1 (Man)2 <=> (GlcN)1 (Ino(acyl)-P)1 (Man)2 (EtN)1 (P)1. G13128 + Phosphatidylethanolamine <=> G00148 + 1,2-Diacyl-sn-glycerol (R12351, EC 2.7.-.-). Catalysed by GPI ethanolamine phosphate transferase 1: PIGN (104043021).
7. (GlcN)1 (Ino(acyl)-P)1 (Man)2 (EtN)1 (P)1 => (GlcN)1 (Ino(acyl)-P)1 (Man)3 (EtN)1 (P)1. Dolichyl phosphate D-mannose + G00148 <=> Dolichyl phosphate + G00149 (R05922, EC 2.4.1.-). Catalysed by GPI mannosyltransferase 3: PIGB (104043124).
8. (GlcN)1 (Ino(acyl)-P)1 (Man)3 (EtN)1 (P)1 => (GlcN)1 (Ino(acyl)-P)1 (Man)3 (EtN)2 (P)2. Phosphatidylethanolamine + G00149 <=> 1,2-Diacyl-sn-glycerol + G13044 (R08107, EC 2.7.-.-). Catalysed by GPI ethanolamine phosphate transferase 2/3 subunit F: PIGF (104040158); GPI ethanolamine phosphate transferase 3 subunit O: PIGO (104049439).
9. (GlcN)1 (Ino(acyl)-P)1 (Man)3 (EtN)2 (P)2 => (GlcN)1 (Ino(acyl)-P)1 (Man)3 (EtN)3 (P)3. Phosphatidylethanolamine + G13044 <=> 1,2-Diacyl-sn-glycerol + G13152 (R12702, EC 2.7.-.-). Catalysed by GPI ethanolamine phosphate transferase 2/3 subunit F: PIGF; ethanolamine phosphate transferase 2 subunit G: PIGG (104041603).

## GPI-anchor remodeling (module M00983, partly present)
1. C22970 => C22971. C22970 + H2O <=> C22971 + Hexadecanoic acid (R13398, EC 3.-.-.-). Catalysed by GPI inositol-deacylase: PGAP1 (104046656).
2. C22971 => C22963. C22971 + H2O <=> C22963 + Ethanolamine phosphate (R13399, EC 3.1.-.-). Catalysed by ethanolamine phosphate phosphodiesterase: MPPE1 (104052473).
3. C22963 => C22964. Reaction R13394. No gene is listed for this step.
4. C22964 => C22965. C22964 + Stearoyl-CoA <=> C22965 + CoA (R13396, EC 2.3.1.-). Catalysed by post-GPI attachment to proteins factor 2: PGAP2 (104049498).

## Further reactions
- (GlcN)1 (Ino-P)1 => 6-(alpha-D-glucosaminyl)-1D-myo-inositol. G00144 + H2O <=> 6-(alpha-D-glucosaminyl)-1D-myo-inositol + Phosphatidate (R06623, EC 3.1.4.50). Catalysed by glycosylphosphatidylinositol phospholipase D: GPLD1 (104041515).
- Dolichyl phosphate D-mannose + (GlcN)1 (Ino(acyl)-P)1 (Man)3 (EtN)1 (P)1 => (GlcN)1 (Ino(acyl)-P)1 (Man)4 (EtN)1 (P)1. Dolichyl phosphate D-mannose + G00149 <=> Dolichyl phosphate + G00140 (R07129, EC 2.4.1.-). Catalysed by GPI mannosyltransferase 4: PIGZ (104053256).
- (GlcN)1 (Ino(acyl)-P)1 (Man)4 (EtN)1 (P)1 + Phosphatidylethanolamine => (GlcN)1 (Ino(acyl)-P)1 (Man)4 (EtN)2 (P)2. Phosphatidylethanolamine + G00140 <=> 1,2-Diacyl-sn-glycerol + G00141 (R05923, EC 2.7.-.-). Catalysed by GPI ethanolamine phosphate transferase 2/3 subunit F: PIGF; GPI ethanolamine phosphate transferase 3 subunit O: PIGO.
- (GlcN)1 (Ino(acyl)-P)1 (Man)4 (EtN)2 (P)2 + Phosphatidylethanolamine => (GlcN)1 (Ino(acyl)-P)1 (Man)4 (EtN)3 (P)3. Phosphatidylethanolamine + G00141 <=> 1,2-Diacyl-sn-glycerol + G00151 (R05924, EC 2.7.-.-). Catalysed by GPI ethanolamine phosphate transferase 2/3 subunit F: PIGF; ethanolamine phosphate transferase 2 subunit G: PIGG.
- C22972 => Hexadecanoic acid + C22966. C22972 + H2O <=> C22966 + Hexadecanoic acid (R12687, EC 3.-.-.-). Catalysed by GPI inositol-deacylase: PGAP1.
- (GlcN)1 (Man)3 (EtN)2 (P)2 (protein)1 (Ino-P)1 => (GalNAc)1 (GlcN)1 (Man)3 (EtN)2 (P)2 (protein)1 (Ino-P)1. UDP-N-acetyl-D-galactosamine + G13046 <=> UDP + G13350 (R13390). Catalysed by post-GPI attachment to proteins factor 4: PGAP4 (104050253).

## Other genes on the map
- PIGK (104053220): GPI-anchor transamidase [K05290]
- PIGT (104051465): GPI transamidase component PIG-T [K05292]
- PIGU (104053696): phosphatidylinositol glycan anchor biosynthesis class U protein [K05293]
